MapMan bin: Cell wall organisation > cellulose > cellulose synthase complex (CSC) > CSC assembly
Species: Citrus clementina
Database: MapMan bin assignment (PLAZA 5.0)
Identifier: 21.1.1.2
Parent bin: Cell wall organisation > cellulose > cellulose synthase complex (CSC)
Child terms with annotated genes: Cell wall organisation > cellulose > cellulose synthase complex (CSC) > CSC assembly > regulatory protein (STELLO) (1)

Cell wall organisation > cellulose > cellulose synthase complex (CSC) > CSC assembly > regulatory protein (STELLO) (1):
LOC18031759
